A KEGG organism pathway
Organism: Porphyromonas somerae (Prokaryotes > Bacteria > Bacteroidota > Porphyromonas)
Genes are placed on KEGG's reference pathway by orthology. The organism may not use every step.

## Reaction sequence 1
1) Acetyl-[acyl-carrier protein] + Malonyl-[acyl-carrier protein] => Acetoacetyl-[acp]. Acetyl-[acyl-carrier protein] + Malonyl-[acyl-carrier protein] <=> Acetoacetyl-[acp] + CO2 + Acyl-carrier protein (R04355, EC 2.3.1.179). Catalysed by 3-oxoacyl-[acyl-carrier-protein] synthase II: CE91St14_17510.
2) Acetoacetyl-[acp] <=> (3R)-3-Hydroxybutanoyl-[acyl-carrier protein]. (3R)-3-Hydroxybutanoyl-[acyl-carrier protein] + NADP+ <=> Acetoacetyl-[acp] + NADPH + H+ (R04533, EC 1.1.1.100). Catalysed by 3-oxoacyl-[acyl-carrier protein] reductase: CE91St14_01030.
3) (3R)-3-Hydroxybutanoyl-[acyl-carrier protein] <=> But-2-enoyl-[acyl-carrier protein]. (3R)-3-Hydroxybutanoyl-[acyl-carrier protein] <=> But-2-enoyl-[acyl-carrier protein] + H2O (R04428, EC 4.2.1.59). Catalysed by UDP-3-O-[3-hydroxymyristoyl] N-acetylglucosamine deacetylase / 3-hydroxyacyl-[acyl-carrier-protein] dehydratase: lpxC_fabZ (CE91St14_21910).
4) But-2-enoyl-[acyl-carrier protein] <=> Butyryl-[acp]. Butyryl-[acp] + NAD+ <=> But-2-enoyl-[acyl-carrier protein] + NADH + H+ (R04429, EC 1.3.1.9). Catalysed by enoyl-[acyl-carrier protein] reductase I: CE91St14_04640; enoyl-[acyl-carrier protein] reductase II: CE91St14_13280. Alternatively: Butyryl-[acp] + NADP+ <=> But-2-enoyl-[acyl-carrier protein] + NADPH + H+ (R04430, EC 1.3.1.10). Catalysed by enoyl-[acyl-carrier protein] reductase I: CE91St14_04640.
5) Butyryl-[acp] + Malonyl-[acyl-carrier protein] => 3-Oxohexanoyl-[acp]. Butyryl-[acp] + Malonyl-[acyl-carrier protein] <=> 3-Oxohexanoyl-[acp] + CO2 + Acyl-carrier protein (R04952, EC 2.3.1.179). Catalysed by 3-oxoacyl-[acyl-carrier-protein] synthase II: CE91St14_17510.
6) 3-Oxohexanoyl-[acp] <=> (3R)-3-Hydroxyhexanoyl-[acyl-carrier protein]. (3R)-3-Hydroxyhexanoyl-[acyl-carrier protein] + NADP+ <=> 3-Oxohexanoyl-[acp] + NADPH + H+ (R04953, EC 1.1.1.100). Catalysed by 3-oxoacyl-[acyl-carrier protein] reductase: CE91St14_01030.
7) (3R)-3-Hydroxyhexanoyl-[acyl-carrier protein] <=> trans-Hex-2-enoyl-[acp]. (3R)-3-Hydroxyhexanoyl-[acyl-carrier protein] <=> trans-Hex-2-enoyl-[acp] + H2O (R04954, EC 4.2.1.59). Catalysed by UDP-3-O-[3-hydroxymyristoyl] N-acetylglucosamine deacetylase / 3-hydroxyacyl-[acyl-carrier-protein] dehydratase: lpxC_fabZ.
8) trans-Hex-2-enoyl-[acp] <=> Hexanoyl-[acp]. Hexanoyl-[acp] + NAD+ <=> trans-Hex-2-enoyl-[acp] + NADH + H+ (R04955, EC 1.3.1.9). Catalysed by enoyl-[acyl-carrier protein] reductase I: CE91St14_04640; enoyl-[acyl-carrier protein] reductase II: CE91St14_13280. Alternatively: Hexanoyl-[acp] + NADP+ <=> trans-Hex-2-enoyl-[acp] + NADPH + H+ (R04956, EC 1.3.1.10). Catalysed by enoyl-[acyl-carrier protein] reductase I: CE91St14_04640.
9) Hexanoyl-[acp] + Malonyl-[acyl-carrier protein] => 3-Oxooctanoyl-[acp]. Hexanoyl-[acp] + Malonyl-[acyl-carrier protein] <=> 3-Oxooctanoyl-[acp] + CO2 + Acyl-carrier protein (R04957, EC 2.3.1.179). Catalysed by 3-oxoacyl-[acyl-carrier-protein] synthase II: CE91St14_17510.
10) 3-Oxooctanoyl-[acp] <=> (3R)-3-Hydroxyoctanoyl-[acyl-carrier protein]. (3R)-3-Hydroxyoctanoyl-[acyl-carrier protein] + NADP+ <=> 3-Oxooctanoyl-[acp] + NADPH + H+ (R04536, EC 1.1.1.100). Catalysed by 3-oxoacyl-[acyl-carrier protein] reductase: CE91St14_01030.
11) (3R)-3-Hydroxyoctanoyl-[acyl-carrier protein] <=> trans-Oct-2-enoyl-[acp]. (3R)-3-Hydroxyoctanoyl-[acyl-carrier protein] <=> trans-Oct-2-enoyl-[acp] + H2O (R04537, EC 4.2.1.59). Catalysed by UDP-3-O-[3-hydroxymyristoyl] N-acetylglucosamine deacetylase / 3-hydroxyacyl-[acyl-carrier-protein] dehydratase: lpxC_fabZ.
12) trans-Oct-2-enoyl-[acp] <=> Octanoyl-[acp]. Octanoyl-[acp] + NAD+ <=> trans-Oct-2-enoyl-[acp] + NADH + H+ (R04958, EC 1.3.1.9). Catalysed by enoyl-[acyl-carrier protein] reductase I: CE91St14_04640; enoyl-[acyl-carrier protein] reductase II: CE91St14_13280. Alternatively: Octanoyl-[acp] + NADP+ <=> trans-Oct-2-enoyl-[acp] + NADPH + H+ (R04959, EC 1.3.1.10). Catalysed by enoyl-[acyl-carrier protein] reductase I: CE91St14_04640.
13) Octanoyl-[acp] + Malonyl-[acyl-carrier protein] => 3-Oxodecanoyl-[acp]. Octanoyl-[acp] + Malonyl-[acyl-carrier protein] <=> 3-Oxodecanoyl-[acp] + CO2 + Acyl-carrier protein (R04960, EC 2.3.1.179). Catalysed by 3-oxoacyl-[acyl-carrier-protein] synthase II: CE91St14_17510.
14) 3-Oxodecanoyl-[acp] <=> (3R)-3-Hydroxydecanoyl-[acyl-carrier protein]. (3R)-3-Hydroxydecanoyl-[acyl-carrier protein] + NADP+ <=> 3-Oxodecanoyl-[acp] + NADPH (R04534, EC 1.1.1.100). Catalysed by 3-oxoacyl-[acyl-carrier protein] reductase: CE91St14_01030.
15) (3R)-3-Hydroxydecanoyl-[acyl-carrier protein] <=> trans-Dec-2-enoyl-[acp]. (3R)-3-Hydroxydecanoyl-[acyl-carrier protein] <=> trans-Dec-2-enoyl-[acp] + H2O (R04535, EC 4.2.1.59). Catalysed by UDP-3-O-[3-hydroxymyristoyl] N-acetylglucosamine deacetylase / 3-hydroxyacyl-[acyl-carrier-protein] dehydratase: lpxC_fabZ.
16) trans-Dec-2-enoyl-[acp] <=> Decanoyl-[acp]. Decanoyl-[acp] + NAD+ <=> trans-Dec-2-enoyl-[acp] + NADH + H+ (R04961, EC 1.3.1.9). Catalysed by enoyl-[acyl-carrier protein] reductase I: CE91St14_04640; enoyl-[acyl-carrier protein] reductase II: CE91St14_13280. Alternatively: Decanoyl-[acp] + NADP+ <=> trans-Dec-2-enoyl-[acp] + NADPH + H+ (R04962, EC 1.3.1.10). Catalysed by enoyl-[acyl-carrier protein] reductase I: CE91St14_04640.
17) Decanoyl-[acp] + Malonyl-[acyl-carrier protein] => 3-Oxododecanoyl-[acp]. Decanoyl-[acp] + Malonyl-[acyl-carrier protein] <=> 3-Oxododecanoyl-[acp] + CO2 + Acyl-carrier protein (R04963, EC 2.3.1.179). Catalysed by 3-oxoacyl-[acyl-carrier-protein] synthase II: CE91St14_17510.
18) 3-Oxododecanoyl-[acp] <=> (3R)-3-Hydroxydodecanoyl-[acyl-carrier protein]. (3R)-3-Hydroxydodecanoyl-[acyl-carrier protein] + NADP+ <=> 3-Oxododecanoyl-[acp] + NADPH + H+ (R04964, EC 1.1.1.100). Catalysed by 3-oxoacyl-[acyl-carrier protein] reductase: CE91St14_01030.
19) (3R)-3-Hydroxydodecanoyl-[acyl-carrier protein] <=> trans-Dodec-2-enoyl-[acp]. (3R)-3-Hydroxydodecanoyl-[acyl-carrier protein] <=> trans-Dodec-2-enoyl-[acp] + H2O (R04965, EC 4.2.1.59). Catalysed by UDP-3-O-[3-hydroxymyristoyl] N-acetylglucosamine deacetylase / 3-hydroxyacyl-[acyl-carrier-protein] dehydratase: lpxC_fabZ.
20) trans-Dodec-2-enoyl-[acp] <=> Dodecanoyl-[acyl-carrier protein]. Dodecanoyl-[acyl-carrier protein] + NAD+ <=> trans-Dodec-2-enoyl-[acp] + NADH + H+ (R04724, EC 1.3.1.9). Catalysed by enoyl-[acyl-carrier protein] reductase I: CE91St14_04640; enoyl-[acyl-carrier protein] reductase II: CE91St14_13280. Alternatively: Dodecanoyl-[acyl-carrier protein] + NADP+ <=> trans-Dodec-2-enoyl-[acp] + NADPH + H+ (R04725, EC 1.3.1.10). Catalysed by enoyl-[acyl-carrier protein] reductase I: CE91St14_04640.
21) Dodecanoyl-[acyl-carrier protein] + Malonyl-[acyl-carrier protein] => 3-Oxotetradecanoyl-[acp]. Dodecanoyl-[acyl-carrier protein] + Malonyl-[acyl-carrier protein] <=> 3-Oxotetradecanoyl-[acp] + CO2 + Acyl-carrier protein (R04726, EC 2.3.1.179). Catalysed by 3-oxoacyl-[acyl-carrier-protein] synthase II: CE91St14_17510.
22) 3-Oxotetradecanoyl-[acp] <=> (3R)-3-Hydroxytetradecanoyl-[acyl-carrier protein]. (3R)-3-Hydroxytetradecanoyl-[acyl-carrier protein] + NADP+ <=> 3-Oxotetradecanoyl-[acp] + NADPH + H+ (R04566, EC 1.1.1.100). Catalysed by 3-oxoacyl-[acyl-carrier protein] reductase: CE91St14_01030.
23) (3R)-3-Hydroxytetradecanoyl-[acyl-carrier protein] <=> trans-Tetradec-2-enoyl-[acp]. (3R)-3-Hydroxytetradecanoyl-[acyl-carrier protein] <=> trans-Tetradec-2-enoyl-[acp] + H2O (R04568, EC 4.2.1.59). Catalysed by UDP-3-O-[3-hydroxymyristoyl] N-acetylglucosamine deacetylase / 3-hydroxyacyl-[acyl-carrier-protein] dehydratase: lpxC_fabZ.
24) trans-Tetradec-2-enoyl-[acp] <=> Tetradecanoyl-[acp]. Tetradecanoyl-[acp] + NAD+ <=> trans-Tetradec-2-enoyl-[acp] + NADH + H+ (R04966, EC 1.3.1.9). Catalysed by enoyl-[acyl-carrier protein] reductase I: CE91St14_04640; enoyl-[acyl-carrier protein] reductase II: CE91St14_13280. Alternatively: Tetradecanoyl-[acp] + NADP+ <=> trans-Tetradec-2-enoyl-[acp] + NADPH + H+ (R04967, EC 1.3.1.10). Catalysed by enoyl-[acyl-carrier protein] reductase I: CE91St14_04640.
25) Tetradecanoyl-[acp] + Malonyl-[acyl-carrier protein] => 3-Oxohexadecanoyl-[acp]. Tetradecanoyl-[acp] + Malonyl-[acyl-carrier protein] <=> 3-Oxohexadecanoyl-[acp] + CO2 + Acyl-carrier protein (R04968, EC 2.3.1.179). Catalysed by 3-oxoacyl-[acyl-carrier-protein] synthase II: CE91St14_17510.
26) 3-Oxohexadecanoyl-[acp] <=> (3R)-3-Hydroxypalmitoyl-[acyl-carrier protein]. (3R)-3-Hydroxypalmitoyl-[acyl-carrier protein] + NADP+ <=> 3-Oxohexadecanoyl-[acp] + NADPH + H+ (R04543, EC 1.1.1.100). Catalysed by 3-oxoacyl-[acyl-carrier protein] reductase: CE91St14_01030.
27) (3R)-3-Hydroxypalmitoyl-[acyl-carrier protein] <=> trans-Hexadec-2-enoyl-[acp]. (3R)-3-Hydroxypalmitoyl-[acyl-carrier protein] <=> trans-Hexadec-2-enoyl-[acp] + H2O (R04544, EC 4.2.1.59). Catalysed by UDP-3-O-[3-hydroxymyristoyl] N-acetylglucosamine deacetylase / 3-hydroxyacyl-[acyl-carrier-protein] dehydratase: lpxC_fabZ.
28) trans-Hexadec-2-enoyl-[acp] <=> Hexadecanoyl-[acp]. Hexadecanoyl-[acp] + NAD+ <=> trans-Hexadec-2-enoyl-[acp] + NADH + H+ (R04969, EC 1.3.1.9). Catalysed by enoyl-[acyl-carrier protein] reductase I: CE91St14_04640; enoyl-[acyl-carrier protein] reductase II: CE91St14_13280. Alternatively: Hexadecanoyl-[acp] + NADP+ <=> trans-Hexadec-2-enoyl-[acp] + NADPH + H+ (R04970, EC 1.3.1.10). Catalysed by enoyl-[acyl-carrier protein] reductase I: CE91St14_04640.

## Reaction sequence 2 (genes listed for only part of it)
1) Acetyl-CoA <=> Malonyl-CoA. Reaction R00742. No gene is listed for this step.
2) Malonyl-CoA => Malonyl-[acyl-carrier protein]. Malonyl-CoA + Acyl-carrier protein <=> CoA + Malonyl-[acyl-carrier protein] (R01626, EC 2.3.1.39). Catalysed by [acyl-carrier-protein] S-malonyltransferase: CE91St14_01110.
3) From the substrate of step 1: Acetyl-CoA => Acetyl-[acyl-carrier protein]. Reaction R01624. No gene is listed for this step.
4) Acetyl-[acyl-carrier protein] + Malonyl-[acyl-carrier protein] => Acetoacetyl-[acp]. Reaction R04355 (CE91St14_17510), as in step 1 of reaction sequence 1.
- Alternative to steps 3-4: Acetyl-CoA + Malonyl-[acyl-carrier protein] => Acetoacetyl-[acp]. Acetyl-CoA + Malonyl-[acyl-carrier protein] <=> Acetoacetyl-[acp] + CoA + CO2 (R10707, EC 2.3.1.180). Catalysed by 3-oxoacyl-[acyl-carrier-protein] synthase III: fabH2 (CE91St14_01070), darB (CE91St14_08860).

## Further reactions
- Hexadecanoic acid => Palmitoyl-CoA. ATP + Hexadecanoic acid + CoA <=> AMP + Palmitoyl-CoA + Diphosphate (R01280, EC 6.2.1.3). Catalysed by long-chain-fatty-acid---CoA ligase: CE91St14_17690, CE91St14_17810, CE91St14_20220.
- Acyl-[acyl-carrier protein] + Malonyl-[acyl-carrier protein] => 3-Oxoacyl-[acyl-carrier protein]. Acyl-[acyl-carrier protein] + Malonyl-[acyl-carrier protein] <=> 3-Oxoacyl-[acyl-carrier protein] + CO2 + Acyl-carrier protein (R02768, EC 2.3.1.179). Catalysed by 3-oxoacyl-[acyl-carrier-protein] synthase II: CE91St14_17510.
- 3-Oxoacyl-[acyl-carrier protein] <=> (3R)-3-Hydroxyacyl-[acyl-carrier protein]. (3R)-3-Hydroxyacyl-[acyl-carrier protein] + NADP+ <=> 3-Oxoacyl-[acyl-carrier protein] + NADPH + H+ (R02767, EC 1.1.1.100). Catalysed by 3-oxoacyl-[acyl-carrier protein] reductase: CE91St14_01030.
- (3R)-3-Hydroxyacyl-[acyl-carrier protein] <=> trans-2,3-Dehydroacyl-[acyl-carrier protein]. (3R)-3-Hydroxyacyl-[acyl-carrier protein] <=> trans-2,3-Dehydroacyl-[acyl-carrier protein] + H2O (R10208, EC 4.2.1.59). Catalysed by UDP-3-O-[3-hydroxymyristoyl] N-acetylglucosamine deacetylase / 3-hydroxyacyl-[acyl-carrier-protein] dehydratase: lpxC_fabZ.
- trans-2,3-Dehydroacyl-[acyl-carrier protein] <=> Acyl-[acyl-carrier protein]. Acyl-[acyl-carrier protein] + NAD+ <=> trans-2,3-Dehydroacyl-[acyl-carrier protein] + NADH + H+ (R01403, EC 1.3.1.9). Catalysed by enoyl-[acyl-carrier protein] reductase I: CE91St14_04640; enoyl-[acyl-carrier protein] reductase II: CE91St14_13280.
- trans-2,3-Dehydroacyl-[acyl-carrier protein] <=> Acyl-[acyl-carrier protein]. Acyl-[acyl-carrier protein] + NADP+ <=> trans-2,3-Dehydroacyl-[acyl-carrier protein] + NADPH + H+ (R01404, EC 1.3.1.10). Catalysed by enoyl-[acyl-carrier protein] reductase I: CE91St14_04640.
- Hexadecanoyl-[acp] + Malonyl-[acyl-carrier protein] => 3-Oxostearoyl-[acp]. Hexadecanoyl-[acp] + Malonyl-[acyl-carrier protein] <=> 3-Oxostearoyl-[acp] + Acyl-carrier protein + CO2 (R07762, EC 2.3.1.179). Catalysed by 3-oxoacyl-[acyl-carrier-protein] synthase II: CE91St14_17510.
- 3-Oxostearoyl-[acp] <=> (3R)-3-Hydroxyoctadecanoyl-[acyl-carrier protein]. 3-Oxostearoyl-[acp] + NADPH + H+ <=> (3R)-3-Hydroxyoctadecanoyl-[acyl-carrier protein] + NADP+ (R07763, EC 1.1.1.100). Catalysed by 3-oxoacyl-[acyl-carrier protein] reductase: CE91St14_01030.
- (2E)-Octadecenoyl-[acp] <=> Octadecanoyl-[acyl-carrier protein]. (2E)-Octadecenoyl-[acp] + NADH + H+ <=> Octadecanoyl-[acyl-carrier protein] + NAD+ (R07765, EC 1.3.1.9). Catalysed by enoyl-[acyl-carrier protein] reductase I: CE91St14_04640; enoyl-[acyl-carrier protein] reductase II: CE91St14_13280.
- Long-chain fatty acid => Long-chain acyl-CoA. ATP + Long-chain fatty acid + CoA <=> AMP + Diphosphate + Long-chain acyl-CoA (R00390, EC 6.2.1.3). Catalysed by long-chain-fatty-acid---CoA ligase: CE91St14_17690, CE91St14_17810, CE91St14_20220.

## Other genes on the map
- acpP (CE91St14_17520): acyl carrier protein [K02078]

This pathway is Fatty acid biosynthesis - Porphyromonas somerae.
KEGG pathway psoe00061
Class: Metabolism > Lipid metabolism

## Modules complete in this genome
- beta-Oxidation, acyl-CoA synthesis (M00086)
- Fatty acid biosynthesis, elongation (M00083)
